A KEGG organism pathway
Organism: Cygnus atratus (black swan) (Eukaryotes > Animals > Birds > Anseriformes)
Projected from a reference pathway through KEGG orthologs, so not all of it need apply to this organism.

[Interactions and regulation (reference wiring, genes placed by orthology)]
  Key: -> activation, -| inhibition, => induced expression, =| repressed expression, --- binding, -+- dissociation, ..> indirect effect, -/- lost interaction, ... state change.
  HGS --- TSG101
  TNPO3 --- CPSF7/CPSF6
  CPSF7/CPSF6 --- TNPO3
  RAN --- XPO1
  AFF4 --- CDK9; CCNT2/CCNT1; ELL2/ELL/ELL3; MLLT3/MLLT1
  CDK9 phosphorylates NELFA/NELFB/NELFCD and SUPT4H1/SUPT5H

[Genes]
  FURIN (118259438): furin [K01349; EC 3.4.21.75]
  CDK9 (118252102): cyclin-dependent kinase 9 isoform X1 [K02211; EC 2.7.11.22, 2.7.11.23]
  118249566: C-C chemokine receptor type 5-like [K04180]
  118249567: C-C chemokine receptor type 5-like [K04180]
  CXCR4 (118252579): C-X-C chemokine receptor type 4 [K04189]
  CREBBP (118249299): CREB-binding protein isoform X1 [K04498; EC 2.3.1.48]
  EP300 (118250506): histone acetyltransferase p300 [K04498; EC 2.3.1.48]
  KAT2B (118252792): histone acetyltransferase KAT2B [K06062; EC 2.3.1.48]
  KAT2A (118259137): histone acetyltransferase KAT2A isoform X1 [K06062; EC 2.3.1.48]
  CD4 (118247575): LOW QUALITY PROTEIN: T-cell surface glycoprotein CD4 [K06454]
  RAN (118257205): GTP-binding nuclear protein Ran [K07936]
  PIN1 (118261064): peptidyl-prolyl cis-trans isomerase NIMA-interacting 1 [K09578; EC 5.2.1.8]
  MAP1B (118257642): microtubule-associated protein 1B [K10429]
  MAP1A (118259401): microtubule-associated protein 1A [K10429]
  SMARCB1 (118252957): SWI/SNF-related matrix-associated actin-dependent regulator of chromatin subfamily B member 1 [K11648]
  RGPD4 (118253620): E3 SUMO-protein ligase RanBP2 [K12172; EC 2.3.2.-]
  HGS (118259222): hepatocyte growth factor-regulated tyrosine kinase substrate [K12182]
  TSG101 (118244406): tumor susceptibility gene 101 protein isoform X1 [K12183]
  CHMP4B (118248947): charged multivesicular body protein 4b [K12194]
  CHMP6 (118259295): charged multivesicular body protein 6 [K12195]
  VPS4B (118250968): vacuolar protein sorting-associated protein 4B [K12196]
  VPS4A (118257880): vacuolar protein sorting-associated protein 4A [K12196]
  PDCD6IP (118254733): programmed cell death 6-interacting protein isoform X2 [K12200]
  XPO1 (118251180): exportin-1 [K14290]
  NUP153 (118249645): nuclear pore complex protein Nup153 [K14296]
  CPSF7 (118244711): cleavage and polyadenylation specificity factor subunit 6/7 [K14398]
  CPSF6 (118246836): cleavage and polyadenylation specificity factor subunit 6/7 [K14398]
  118247687: interferon-induced GTP-binding protein Mx [K14754]
  SUPT4H1 (118254176): transcription elongation factor SPT4 [K15171]
  SUPT5H (118261668): transcription elongation factor SPT5 [K15172]
  NELFA (118248409): negative elongation factor A [K15179]
  NELFB (118257048): negative elongation factor B [K15180]
  NELFCD (118248741): negative elongation factor C/D [K15181]
  ELL2 (118258686): RNA polymerase II elongation factor ELL2 [K15183]
  ELL (118259917): RNA polymerase II elongation factor ELL [K15183]
  ELL3 (126913441): RNA polymerase II elongation factor ELL3 [K15183]
  AFF4 (118254912): AF4/FMR2 family member 4 [K15185]
  MLLT3 (118253782): protein AF-9 isoform X1 [K15187]
  MLLT1 (118260546): protein ENL isoform X1 [K15187]
  CCNT2 (118252630): cyclin T [K15188]
  CCNT1 (118261644): cyclin T [K15188]
  TNPO3 (118260786): transportin-3 [K15436]
  BICD1 (118250117): protein bicaudal D [K18739]
  BICD2 (118253751): protein bicaudal D [K18739]
  SAMHD1 (118248805): deoxynucleoside triphosphate triphosphohydrolase SAMHD1 isoform X1 [K22544; EC 3.1.5.-]
  PSIP1 (118259867): PC4 and SFRS1-interacting protein [K25057]
  SERINC5 (118251435): serine incorporator 5 [K25655]
  SERINC3 (118248953): serine incorporator 3 [K25661]
  FEZ1 (118252456): fasciculation and elongation protein zeta-1 [K25663]
  MDFIC (118246665): MyoD family inhibitor domain-containing protein [K27688]

The pathway described above: Viral life cycle - HIV-1 - Cygnus atratus (black swan)
KEGG pathway cata03250
Class: Genetic Information Processing > Information processing in viruses
